Organism: Arthrobacter echini. Proteins placed by automatic annotation (unreviewed entries).

Sub-pathway: acetyl-CoA from acetate
Step 1 of 2: acetate kinase (EC 2.7.2.1). Genes: ackA (E8P82_12785, A0A4S5E1L0), ackA (FQ377_04455, A0A5D0XVC1)
  acetate + ATP = acetyl phosphate + ADP [RHEA:11352]
Step 2 of 2: phosphate acetyltransferase (EC 2.3.1.8). Genes: E8P82_12790 (A0A4S5E1K5), FQ377_04460 (A0A5D0XVI1)
  acetyl-CoA + phosphate = acetyl phosphate + CoA [RHEA:19521]

Pathway: acetyl-CoA biosynthesis (metabolic intermediate biosynthesis) in Arthrobacter echini.
